8-oxo-(d)GTP detoxification II in Dictyota dichotoma
Subsystem of 16bestgem Dictyota dichotoma MALE, a genome-scale metabolic model of Dictyota dichotoma. It holds 6 reactions and 8 genes.

1. RXN-11409
   GTP + 2 hydroxyl radical → 8-oxo-GTP + H2O  (cytosol)

2. 8-oxo-7,8-dihydroguanosine triphosphate pyrophosphatase (RXN-20667)
   8-oxo-GTP + H2O → 8-oxo-GDP + phosphate + H+  (cytosol)
   Genes: (D_dichotoma_M_contig6_16873_1) or (D_dichotoma_M_contig311_10770_1) or (D_dichotoma_M_contig273_9427_1)

3. 8-oxo-dGDP phosphatase (RXN-14002)
   8-oxo-GDP + H2O → 8-oxo-GMP + phosphate + H+  (cytosol)
   Genes: (D_dichotoma_M_contig99_20523_1) or (D_dichotoma_M_contig469_14651_1 and D_dichotoma_M_contig469_14652_1 and D_dichotoma_M_contig511_15520_1) or (D_dichotoma_M_contig87_19449_1)

4. RXN-11410
   dGTP + 2 hydroxyl radical → 8-oxo-dGTP + H2O  (cytosol)

5. 8-oxo-7,8-dihydroguanosine triphosphate pyrophosphatase (RXN-20666)
   8-oxo-dGTP + H2O → 8-oxo-dGDP + phosphate + H+  (cytosol)
   Genes: (D_dichotoma_M_contig6_16873_1) or (D_dichotoma_M_contig311_10770_1) or (D_dichotoma_M_contig273_9427_1)

6. 8-oxo-dGDP phosphatase (RXN-12816)
   8-oxo-dGDP + H2O → 8-oxo-dGMP + phosphate + H+  (cytosol)
   Genes: (D_dichotoma_M_contig99_20523_1) or (D_dichotoma_M_contig87_19449_1) or (D_dichotoma_M_contig469_14651_1 and D_dichotoma_M_contig469_14652_1 and D_dichotoma_M_contig511_15520_1)